EMBL GEMs Dactylosporangium aurantiacum NRRL B 8018: Transport, Outer Membrane Porin
Organism: Dactylosporangium aurantiacum NRRL B 8018
82 reactions and 3 genes.
The model file names no subsystems; reactions are grouped by the subsystem or pathway that their identifiers have in BiGG, VMH, KEGG or MetaCyc, so a group may be only a fragment of its pathway.

- 3 Hydroxyphenylacetic acid [extracellular space] ⇌ 3 Hydroxyphenylacetic acid [periplasm]. 3 hydroxyphenylacetic acid transport via diffusion extracellular to periplasm, encoded by WP_033359503.1.
- Acetate [extracellular space] ⇌ Acetate [periplasm]. Acetate transport via diffusion (extracellular to periplasm), encoded by WP_033360538.1.
- Allantoin [extracellular space] ⇌ Allantoin [periplasm]. Allantoin transport via diffusion (extracellular to periplasm), no gene assigned.
- AMP [extracellular space] ⇌ AMP [periplasm]. AMP transport via diffusion (extracellular to periplasm), no gene assigned.
- N-Acetyl-D-glucosamine(anhydrous)N-Acetylmuramic acid [extracellular space] ⇌ N-Acetyl-D-glucosamine(anhydrous)N-Acetylmuramic acid [periplasm]. GlcNAc-anhMurNAc transport via diffusion (extracellular to periplasm), no gene assigned.
- L-Arginine [extracellular space] ⇌ L-Arginine [periplasm]. L-arginine transport via diffusion (extracellular to periplasm), no gene assigned.
- Arsenite [extracellular space] ⇌ Arsenite [periplasm]. Arsenite transport via diffusion (extracellular to periplasm), no gene assigned.
- Butanesulfonate [extracellular space] ⇌ Butanesulfonate [periplasm]. Butanesulfonate transport via diffusion (extracellular to periplasm), encoded by WP_033360538.1.
- Butyrate (n-C4:0) [extracellular space] ⇌ Butyrate (n-C4:0) [periplasm]. Butyrate transport via diffusion (extracellular to periplasm), encoded by WP_033360538.1.
- Calcium [extracellular space] ⇌ Calcium [periplasm]. Calcium (Ca+2) transport via diffusion (extracellular to periplasm) (EC 3.6.3.8), encoded by WP_033360538.1.
- Cadmium [extracellular space] ⇌ Cadmium [periplasm]. Cadmium (Cd+2) transport via diffusion (extracellular to periplasm), encoded by WP_033360538.1.
- Cellobiose [extracellular space] ⇌ Cellobiose [periplasm]. Cellobiose transport transport via diffusion extracellular to periplasm, encoded by WP_033359503.1.
- Cellobiose [periplasm] → Cellobiose [cytosol]. Cellobiose transport via permease, no gene assigned.
- Chloride [extracellular space] ⇌ Chloride [periplasm]. Chloride (Cl-1) transport via diffusion (extracellular to periplasm), encoded by WP_033360538.1.
- CMP [extracellular space] ⇌ CMP [periplasm]. CMP transport via diffusion (extracellular to periplasm), no gene assigned.
- CO2 [extracellular space] ⇌ CO2 [periplasm]. CO2 transport via diffusion (extracellular to periplasm), encoded by WP_033360538.1.
- Co2+ [extracellular space] ⇌ Co2+ [periplasm]. Cobalt (Co+2) transport via diffusion (extracellular to periplasm), encoded by WP_033360538.1.
- Cu2+ [extracellular space] ⇌ Cu2+ [periplasm]. Copper (Cu+2) transport via diffusion (extracellular to periplasm), encoded by WP_033360538.1.
- Cu+ [extracellular space] ⇌ Cu+ [periplasm]. Copper (Cu+1) transport via diffusion (extracellular to periplasm), encoded by WP_033360538.1.
- Cytidine [extracellular space] ⇌ Cytidine [periplasm]. Cytidine transport via diffusion (extracellular to periplasm), no gene assigned.
- D-Alanine [extracellular space] ⇌ D-Alanine [periplasm]. D-Alanine transport via diffusion (extracellular to periplasm), no gene assigned.
- DAMP [extracellular space] ⇌ DAMP [periplasm]. DAMP transport via diffusion (extracellular to periplasm), no gene assigned.
- D Arabinose [extracellular space] ⇌ D Arabinose [periplasm]. D-arabinose transport via diffusion (extracellular to periplasm), encoded by WP_033359503.1.
- Decanoate (n-C10:0) [extracellular space] ⇌ Decanoate (n-C10:0) [periplasm]. Decanoate transport via diffusion (extracellular to periplasm), no gene assigned.
- DCMP [extracellular space] ⇌ DCMP [periplasm]. DCMP transport via diffusion (extracellular to periplasm), no gene assigned.
- DGMP [extracellular space] ⇌ DGMP [periplasm]. DGMP transport via diffusion (extracellular to periplasm), no gene assigned.
- Deoxyguanosine [extracellular space] ⇌ Deoxyguanosine [periplasm]. Deoxyguanosine transport via diffusion (extracellular to periplasm), no gene assigned.
- DTMP [extracellular space] ⇌ DTMP [periplasm]. DTMP transport via diffusion (extracellular to periplasm), no gene assigned.
- Ethanesulfonate [extracellular space] ⇌ Ethanesulfonate [periplasm]. Ethanesulfonate transport via diffusion (extracellular to periplasm), encoded by WP_033360538.1.
- Ethanol [extracellular space] ⇌ Ethanol [periplasm]. Ethanol transport via diffusion (extracellular to periplasm), encoded by WP_033360538.1.
- Fe2+ [extracellular space] ⇌ Fe2+ [periplasm]. Iron (II) transport via diffusion (extracellular to periplasm), encoded by WP_033360538.1.
- Fe3+ [extracellular space] ⇌ Fe3+ [periplasm]. Iron (III) transport via diffusion (extracellular to periplasm), encoded by WP_033360538.1.
- Formate [extracellular space] ⇌ Formate [periplasm]. Formate transport via diffusion (extracellular to periplasm), encoded by WP_033360538.1.
- D-Fructuronate [extracellular space] ⇌ D-Fructuronate [periplasm]. D-fructuronate transport via diffusion (extracellular), no gene assigned.
- D-Galacturonate [extracellular space] ⇌ D-Galacturonate [periplasm]. D-galacturonate transport via diffusion (extracellular to periplasm), encoded by WP_033360538.1.
- D-Glucuronate [extracellular space] ⇌ D-Glucuronate [periplasm]. D-glucuronat transport via diffusion (extracellular to periplasm), encoded by WP_033360538.1.
- Glycerol [extracellular space] ⇌ Glycerol [periplasm]. Glycerol transport via diffusion (extracellular to periplasm), encoded by WP_033360538.1.
- GMP [extracellular space] ⇌ GMP [periplasm]. GMP transport via diffusion (extracellular to periplasm), no gene assigned.
- Guanosine [extracellular space] ⇌ Guanosine [periplasm]. Guanosine transport via diffusion (extracellular to periplasm), no gene assigned.
- H2O [extracellular space] ⇌ H2O [periplasm]. H2O transport via diffusion (extracellular to periplasm), encoded by WP_033360538.1 or WP_081970746.1 (can also be spontaneous).
- Hydrogen sulfide [extracellular space] ⇌ Hydrogen sulfide [periplasm]. H2s transport via diffusion (extracellular to periplasm), no gene assigned.
- H2 [extracellular space] ⇌ H2 [periplasm]. Hydrogen transport via diffusion (extracellular to periplasm), encoded by WP_033360538.1.
- L-Histidine [extracellular space] ⇌ L-Histidine [periplasm]. L-histidine transport via diffusion (extracellular to periplasm), no gene assigned.
- H+ [extracellular space] ⇌ H+ [periplasm]. Proton transport via diffusion (extracellular to periplasm), encoded by WP_033360538.1.
- Hypoxanthine [extracellular space] ⇌ Hypoxanthine [periplasm]. Hypoxanthine transport via diffusion (extracellular to periplasm), encoded by WP_033360538.1.
- L-Isoleucine [extracellular space] ⇌ L-Isoleucine [periplasm]. L-isoleucine transport via diffusion (extracellular to periplasm), encoded by WP_033360538.1.
- IMP [extracellular space] ⇌ IMP [periplasm]. IMP transport via diffusion (extracellular to periplasm), no gene assigned.
- Myo-Inositol [extracellular space] ⇌ Myo-Inositol [periplasm]. Inositol transport via diffusion (extracellular to periplasm), no gene assigned.
- Isethionic acid [extracellular space] ⇌ Isethionic acid [periplasm]. Isethionate transport via diffusion (extracellular to periplasm), encoded by WP_033360538.1.
- Potassium [extracellular space] ⇌ Potassium [periplasm]. Potassium transport via diffusion (extracellular to periplasm), encoded by WP_033360538.1.
- L-Leucine [extracellular space] ⇌ L-Leucine [periplasm]. L-leucine transport via diffusion (extracellular to periplasm), encoded by WP_033360538.1.
- L-Lysine [extracellular space] ⇌ L-Lysine [periplasm]. L-lysine transport via diffusion (extracellular to periplasm), encoded by WP_033360538.1.
- Methanol [extracellular space] ⇌ Methanol [periplasm]. Methanol transport via diffusion (extracellular to periplasm), encoded by WP_033360538.1.
- Magnesium [extracellular space] ⇌ Magnesium [periplasm]. Magnesium (Mg+2) transport via diffusion (extracellular to periplasm), encoded by WP_033360538.1.
- Mn2+ [extracellular space] ⇌ Mn2+ [periplasm]. Manganese (Mn+2) transport via diffusion (extracellular to periplasm), encoded by WP_033360538.1.
- Methanesulfonate [extracellular space] ⇌ Methanesulfonate [periplasm]. Methanesulfonate transport via diffusion (extracellular to periplasm), encoded by WP_033360538.1.
- Sodium [extracellular space] ⇌ Sodium [periplasm]. Sodium transport via diffusion (extracellular to periplasm), encoded by WP_033360538.1.
- Ammonium [extracellular space] ⇌ Ammonium [periplasm]. Ammonia transport via diffusion (extracellular to periplasm), encoded by WP_033360538.1 (can also be spontaneous).
- Nickel [extracellular space] ⇌ Nickel [periplasm]. Nickel transport via diffusion (extracellular to periplasm), encoded by WP_033360538.1.
- Nitrite [extracellular space] ⇌ Nitrite [periplasm]. Nitrite transport via diffusion (extracellular to periplasm), encoded by WP_033360538.1.
- Nitrate [extracellular space] ⇌ Nitrate [periplasm]. Nitrate transport via diffusion (extracellular to periplasm), encoded by WP_033360538.1.
- Octanoate (n-C8:0) [extracellular space] ⇌ Octanoate (n-C8:0) [periplasm]. Octanoate transport via diffusion (extracellular to periplasm), no gene assigned.
- Phosphate [extracellular space] ⇌ Phosphate [periplasm]. Phosphate transport via diffusion (extracellular to periplasm), encoded by WP_033360538.1.
- Propionate (n-C3:0) [extracellular space] ⇌ Propionate (n-C3:0) [periplasm]. Propionate transport via diffusion, encoded by WP_033360538.1.
- Putrescine [extracellular space] ⇌ Putrescine [periplasm]. Putrescine transport via diffusion (extracellular to periplasm), no gene assigned.
- Pyruvate [extracellular space] ⇌ Pyruvate [periplasm]. Pyruvate transport via diffusion (extracellular to periplasm), encoded by WP_033360538.1.
- Raffinose [extracellular space] ⇌ Raffinose [periplasm]. Raffinose transport transport via diffusion extracellular to periplasm, encoded by WP_033359503.1.
- D-Ribose [extracellular space] ⇌ D-Ribose [periplasm]. Ribose transport via diffusion (extracellular to periplasm), no gene assigned.
- Salicin [extracellular space] ⇌ Salicin [periplasm]. Salicin transport transport via diffusion extracellular to periplasm, encoded by WP_033359503.1.
- L-Serine [extracellular space] ⇌ L-Serine [periplasm]. L-serine transport via diffusion (extracellular to periplasm), no gene assigned.
- Sulfite [extracellular space] ⇌ Sulfite [periplasm]. Sulfite transport via diffusion (extracellular to periplasm), encoded by WP_033360538.1.
- Sulfate [extracellular space] ⇌ Sulfate [periplasm]. Sulfate transport via diffusion (extracellular to periplasm), encoded by WP_033360538.1.
- Sucrose [extracellular space] ⇌ Sucrose [periplasm]. Sucrose transport transport via diffusion (extracellular to periplasm), no gene assigned.
- Sulfoacetate [extracellular space] ⇌ Sulfoacetate [periplasm]. Sulfoaceate transport via diffusion (extracellular to periplasm), encoded by WP_033360538.1.
- D-tartrate [extracellular space] ⇌ D-tartrate [periplasm]. D-tartrate transport via diffusion (extracellular to periplasm), no gene assigned.
- Taurine [extracellular space] ⇌ Taurine [periplasm]. Taurine transport via diffusion (extracellular to periplasm), encoded by WP_033360538.1.
- Thymidine [extracellular space] ⇌ Thymidine [periplasm]. Thymidine transport via diffusion (extracellular to periplasm), no gene assigned.
- Thiosulfate [extracellular space] ⇌ Thiosulfate [periplasm]. Thiosulfate transport via diffusion (extracellular to periplasm), encoded by WP_033360538.1.
- UMP [extracellular space] ⇌ UMP [periplasm]. UMP transport via diffusion (extracellular to periplasm), no gene assigned.
- L-Valine [extracellular space] ⇌ L-Valine [periplasm]. L-valine transport via diffusion (extracellular to periplasm), encoded by WP_033360538.1.
- Xanthosine 5'-phosphate [extracellular space] ⇌ Xanthosine 5'-phosphate [periplasm]. XMP transport via diffusion (extracellular to periplasm), no gene assigned.
- Zinc [extracellular space] ⇌ Zinc [periplasm]. Zinc (Zn+2) transport via diffusion (extracellular to periplasm), encoded by WP_033360538.1.